One subsystem of EMBL GEMs Actinotalea ferrariae CF5 4, a genome-scale metabolic model of Actinotalea ferrariae CF5 4: 8 reactions and 1 gene.
The model file names no subsystems; reactions are grouped by the subsystem or pathway that their identifiers have in BiGG, VMH, KEGG or MetaCyc, so a group may be only a fragment of its pathway.

reaction | equation | compartment | EC | gene rule | PMID
3 Hydroxyacyl ACPCoA Transacylase | (R)-3-Hydroxydodecanoyl-[acyl-carrier protein] + Coenzyme A <-> Acyl carrier protein + (R)-3-Hydroxydodecanoyl-CoA | cytosol | - | - | -
3 Hydroxyacyl ACPCoA Transacylase | (R)-3-Hydroxytetradecanoyl-[acyl-carrier protein] + Coenzyme A <-> Acyl carrier protein + (R)-3-hydroxytetradecanoyl-coa | cytosol | - | - | -
3 Hydroxyacyl ACPCoA Transacylase | (R)-3-Hydroxyhexanoyl-[acyl-carrier protein] + Coenzyme A <-> Acyl carrier protein + (R)-Hydroxyhexanoyl-CoA | cytosol | - | - | -
3 Hydroxyacyl ACPCoA Transacylase | (R)-3-Hydroxyoctanoyl-[acyl-carrier protein] + Coenzyme A <-> Acyl carrier protein + (R)-Hydroxyoctanoyl-CoA | cytosol | - | - | -
3R  3 Hydroxyacyl CoANADP oxidoreductase | 3-Oxooctanoyl-CoA + H+ + Nicotinamide adenine dinucleotide phosphate - reduced <-> Nicotinamide adenine dinucleotide phosphate + (R)-Hydroxyoctanoyl-CoA | cytosol | 1.1.1.36 | WP_081802648.1 | -
3R  3 Hydroxyacyl CoANADP oxidoreductase | 3-Oxohexanoyl-CoA + H+ + Nicotinamide adenine dinucleotide phosphate - reduced <-> Nicotinamide adenine dinucleotide phosphate + (R)-Hydroxyhexanoyl-CoA | cytosol | 1.1.1.36 | WP_081802648.1 | -
3R  3 Hydroxyacyl CoANADP oxidoreductase | 3-Oxotetradecanoyl-CoA + H+ + Nicotinamide adenine dinucleotide phosphate - reduced <-> Nicotinamide adenine dinucleotide phosphate + (R)-3-hydroxytetradecanoyl-coa | cytosol | 1.1.1.36 | WP_081802648.1 | -
R  Hydroxyacyl CoANADP oxidoreductase | 3-Oxododecanoyl-CoA + H+ + Nicotinamide adenine dinucleotide phosphate - reduced <-> Nicotinamide adenine dinucleotide phosphate + (R)-3-Hydroxydodecanoyl-CoA | cytosol | - | WP_081802648.1 | -

Subsystem: PHAs Metabolism